Pyridoxine 5'-phosphate biosynthesis in Bradyrhizobium sacchari

Class: Cofactor biosynthesis. Proteins placed by automatic annotation (unreviewed entries).

Sub-pathway: pyridoxine 5'-phosphate from D-erythrose 4-phosphate
Step 4 of 5: 4-hydroxythreonine-4-phosphate dehydrogenase (EC 1.1.1.262). Genes: pdxA (FBZ95_101633, A0A560KTY8)
  4-(phosphooxy)-L-threonine + NAD(+) = 3-amino-2-oxopropyl phosphate + CO2 + NADH [RHEA:32275]
Step 5 of 5: pyridoxine 5'-phosphate synthase (EC 2.6.99.2). Genes: pdxJ (FBZ95_103713, A0A560K6M2)
  3-amino-2-oxopropyl phosphate + 1-deoxy-D-xylulose 5-phosphate = pyridoxine 5'-phosphate + phosphate + 2 H2O + H(+) [RHEA:15265]
